Lipoprotein biosynthesis (diacylglyceryl transfer) in Lacticaseibacillus manihotivorans DSM 13343 = JCM 12514

Class: Protein modification. Proteins placed by automatic annotation (unreviewed entries).

Member: phosphatidylglycerol--prolipoprotein diacylglyceryl transferase (EC 2.5.1.145). Genes: lgt (FD01_GL000116, A0A0R1R327)
  L-cysteinyl-[prolipoprotein] + a 1,2-diacyl-sn-glycero-3-phospho-(1'-sn-glycerol) = an S-1,2-diacyl-sn-glyceryl-L-cysteinyl-[prolipoprotein] + sn-glycerol 1-phosphate + H(+) [RHEA:56712]
